A KEGG organism pathway
Organism: Corynebacterium resistens (Prokaryotes > Bacteria > Actinomycetota > Corynebacterium)
Genes are placed on KEGG's reference pathway by orthology. The organism may not use every step.

Reactions:
  L-Selenocysteine => L-Alanine + Hydrogen selenide. L-Selenocysteine + Reduced acceptor <=> Hydrogen selenide + L-Alanine + Acceptor (R03599, EC 4.4.1.16). Catalysed by cysteine desulfurase / selenocysteine lyase: sufS (CRES_1063).
  Selenate => Adenylyl selenate. ATP + Selenate <=> Diphosphate + Adenylyl selenate (R04929, EC 2.7.7.4). Catalysed by sulfate adenylyltransferase subunit 1: cysN (CRES_0145); sulfate adenylyltransferase subunit 2: cysD (CRES_0144).
  L-Selenocysteine => L-Selenocystathionine. O-Phosphorylhomoserine + L-Selenocysteine <=> L-Selenocystathionine + Orthophosphate (R04944, EC 2.5.1.48). Catalysed by cystathionine gamma-synthase: metB (CRES_0467).
  L-Selenocystathionine => Selenohomocysteine. L-Selenocystathionine + H2O <=> Selenohomocysteine + Ammonia + Pyruvate (R04941, EC 4.4.1.13). Catalysed by cysteine-S-conjugate beta-lyase: aecD (CRES_0669).
  Selenohomocysteine => L-Selenomethionine. Selenohomocysteine + 5-Methyltetrahydropteroyltri-L-glutamate <=> L-Selenomethionine + Tetrahydropteroyltri-L-glutamate (R09365, EC 2.1.1.13, 2.1.1.14). Catalysed by 5-methyltetrahydrofolate--homocysteine methyltransferase: metH (CRES_1036); 5-methyltetrahydropteroyltriglutamate--homocysteine methyltransferase: metE (CRES_0277).
  L-Selenomethionine => Selenomethionyl-tRNA(Met). ATP + L-Selenomethionine + tRNA(Met) <=> AMP + Diphosphate + Selenomethionyl-tRNA(Met) (R04773, EC 6.1.1.10). Catalysed by methionyl-tRNA synthetase: metS (CRES_1649).
  L-Selenocysteine => L-Selenocystathionine. O-Succinyl-L-homoserine + L-Selenocysteine <=> L-Selenocystathionine + Succinate (R04946, EC 2.5.1.48). Catalysed by cystathionine gamma-synthase: metB.
  Selenite => Hydrogen selenide. Hydrogen selenide + 3 NADP+ + 3 H2O <=> Selenite + 3 NADPH + 5 H+ (R03596, EC 1.8.1.9). Catalysed by thioredoxin reductase (NADPH): trxB (CRES_2173).
  Methylselenic acid => Methaneselenol. 2 NADPH + 2 H+ + Methylselenic acid <=> 2 NADP+ + 2 H2O + Methaneselenol (R09372, EC 1.8.1.9). Catalysed by thioredoxin reductase (NADPH): trxB.

This pathway is Selenocompound metabolism - Corynebacterium resistens.
KEGG pathway crd00450
Class: Metabolism > Metabolism of other amino acids
